# Lipoic acid metabolism - Agrobacterium sp. 33MFTa1.1
KEGG pathway agt00785
Organism: Agrobacterium sp. 33MFTa1.1 (Prokaryotes > Bacteria > Alphaproteobacteria > Agrobacterium)
Genes are placed on KEGG's reference pathway by orthology. The organism may not use every step.
Class: Metabolism > Metabolism of cofactors and vitamins

Pyruvate oxidation, pyruvate => acetyl-CoA (module M00307, complete in this genome):
(1) Pyruvate + Thiamin diphosphate => 2-(alpha-Hydroxyethyl)thiamine diphosphate. Pyruvate + Thiamin diphosphate <=> 2-(alpha-Hydroxyethyl)thiamine diphosphate + CO2 (R00014, EC 1.2.4.1). Catalysed by pyruvate dehydrogenase E1 component subunit alpha: pdhA (EYD00_05240); pyruvate dehydrogenase E1 component subunit beta: EYD00_05245.
(2) 2-(alpha-Hydroxyethyl)thiamine diphosphate + Enzyme N6-(lipoyl)lysine <=> [Dihydrolipoyllysine-residue acetyltransferase] S-acetyldihydrolipoyllysine + Thiamin diphosphate (R03270, EC 1.2.4.1). Catalysed by pyruvate dehydrogenase E1 component subunit alpha: pdhA; pyruvate dehydrogenase E1 component subunit beta: EYD00_05245.
(3) [Dihydrolipoyllysine-residue acetyltransferase] S-acetyldihydrolipoyllysine => Acetyl-CoA + Enzyme N6-(dihydrolipoyl)lysine. Acetyl-CoA + Enzyme N6-(dihydrolipoyl)lysine <=> CoA + [Dihydrolipoyllysine-residue acetyltransferase] S-acetyldihydrolipoyllysine (R02569, EC 2.3.1.12). Catalysed by pyruvate dehydrogenase E2 component (dihydrolipoyllysine-residue acetyltransferase): EYD00_05250.
- Alternative to steps 1-3: Pyruvate => Acetyl-CoA. Pyruvate + CoA + NAD+ <=> Acetyl-CoA + CO2 + NADH + H+ (R00209, EC 1.2.1.104). Catalysed by pyruvate dehydrogenase E1 component subunit alpha: pdhA; pyruvate dehydrogenase E1 component subunit beta: EYD00_05245; dihydrolipoyl dehydrogenase: lpdA (EYD00_05260), EYD00_11240; pyruvate dehydrogenase E2 component (dihydrolipoyllysine-residue acetyltransferase): EYD00_05250.
(4) Enzyme N6-(dihydrolipoyl)lysine <=> Enzyme N6-(lipoyl)lysine. Enzyme N6-(dihydrolipoyl)lysine + NAD+ <=> Enzyme N6-(lipoyl)lysine + NADH + H+ (R07618, EC 1.8.1.4). Catalysed by dihydrolipoyl dehydrogenase: lpdA, EYD00_11240.

Lipoic acid biosynthesis, plants and bacteria, octanoyl-ACP => dihydrolipoyl-E2/H (module M00881, complete in this genome):
(1) Octanoyl-[acp] => [Lipoyl-carrier protein E2]-N6-octanoyl-L-lysine. Octanoyl-[acp] + Lipoyl-carrier protein E2 <=> [Lipoyl-carrier protein E2]-N6-octanoyl-L-lysine + Acyl-carrier protein (R12427, EC 2.3.1.181). Catalysed by lipoyl(octanoyl) transferase: lipB (EYD00_05875).
(2) [Lipoyl-carrier protein E2]-N6-octanoyl-L-lysine => Enzyme N6-(dihydrolipoyl)lysine. [Lipoyl-carrier protein E2]-N6-octanoyl-L-lysine + [Fe-S] cluster scaffold protein carrying a [4Fe-4S]2+ cluster + 2 S-Adenosyl-L-methionine + 2 Reduced [2Fe-2S] ferredoxin + 8 H+ <=> Enzyme N6-(dihydrolipoyl)lysine + [Fe-S] cluster scaffold protein + 2 Hydrogen sulfide + 4 Fe2+ + 2 L-Methionine + 2 5'-Deoxyadenosine + 2 Oxidized [2Fe-2S] ferredoxin (R12423, EC 2.8.1.8). Catalysed by lipoyl synthase: lipA (EYD00_05270).
(3) From the substrate of step 1: Octanoyl-[acp] => [Glycine cleavage system H]-N6-octanoyl-L-lysine. Octanoyl-[acp] + Glycine cleavage system H <=> [Glycine cleavage system H]-N6-octanoyl-L-lysine + Acyl-carrier protein (R12428, EC 2.3.1.181). Catalysed by lipoyl(octanoyl) transferase: lipB.
(4) [Glycine cleavage system H]-N6-octanoyl-L-lysine => Dihydrolipoylprotein. [Glycine cleavage system H]-N6-octanoyl-L-lysine + [Fe-S] cluster scaffold protein carrying a [4Fe-4S]2+ cluster + 2 S-Adenosyl-L-methionine + 2 Reduced [2Fe-2S] ferredoxin + 8 H+ <=> Dihydrolipoylprotein + [Fe-S] cluster scaffold protein + 2 Hydrogen sulfide + 4 Fe2+ + 2 L-Methionine + 2 5'-Deoxyadenosine + 2 Oxidized [2Fe-2S] ferredoxin (R12424, EC 2.8.1.8). Catalysed by lipoyl synthase: lipA.

Glycine cleavage system (module M00621, complete in this genome):
(1) Glycine + Lipoylprotein <=> [Protein]-S8-aminomethyldihydrolipoyllysine + CO2 (R03425, EC 1.4.4.2). Catalysed by glycine cleavage system P protein (glycine dehydrogenase): gcvP (EYD00_05730).
(2) [Protein]-S8-aminomethyldihydrolipoyllysine + Tetrahydrofolate <=> Dihydrolipoylprotein + 5,10-Methylenetetrahydrofolate + Ammonia (R04125, EC 2.1.2.10). Catalysed by glycine cleavage system T protein (aminomethyltransferase): gcvT (EYD00_05720).
(3) Dihydrolipoylprotein <=> Lipoylprotein. Dihydrolipoylprotein + NAD+ <=> Lipoylprotein + NADH + H+ (R03815, EC 1.8.1.4). Catalysed by dihydrolipoyl dehydrogenase: lpdA, EYD00_11240.
(4) From the substrate of step 2: Glycine + Tetrahydrofolate => Ammonia + 5,10-Methylenetetrahydrofolate. Glycine + Tetrahydrofolate + NAD+ <=> 5,10-Methylenetetrahydrofolate + Ammonia + CO2 + NADH + H+ (R01221, EC 1.4.1.27). Catalysed by glycine cleavage system P protein (glycine dehydrogenase): gcvP; dihydrolipoyl dehydrogenase: lpdA, EYD00_11240; glycine cleavage system T protein (aminomethyltransferase): gcvT; glycine cleavage system H protein: gcvH (EYD00_05725).

Further reactions:
- Links Enzyme N6-(dihydrolipoyl)lysine + 2-Methylpropanoyl-CoA and [Dihydrolipoyllysine-residue (2-methylpropanoyl)transferase] S-(2-methylpropanoyl)dihydrolipoyllysine. 2-Methylpropanoyl-CoA + Enzyme N6-(dihydrolipoyl)lysine <=> CoA + [Dihydrolipoyllysine-residue (2-methylpropanoyl)transferase] S-(2-methylpropanoyl)dihydrolipoyllysine (R02662, EC 2.3.1.168). Catalysed by 2-oxoisovalerate dehydrogenase E2 component (dihydrolipoyl transacylase): EYD00_16150.
- Links Enzyme N6-(dihydrolipoyl)lysine + (S)-2-Methylbutanoyl-CoA and [Dihydrolipoyllysine-residue (2-methylpropanoyl)transferase] S-(2-methylbutanoyl)dihydrolipoyllysine. (S)-2-Methylbutanoyl-CoA + Enzyme N6-(dihydrolipoyl)lysine <=> CoA + [Dihydrolipoyllysine-residue (2-methylpropanoyl)transferase] S-(2-methylbutanoyl)dihydrolipoyllysine (R03174, EC 2.3.1.168). Catalysed by 2-oxoisovalerate dehydrogenase E2 component (dihydrolipoyl transacylase): EYD00_16150.
- Links Enzyme N6-(dihydrolipoyl)lysine + 3-Methylbutanoyl-CoA and [Dihydrolipoyllysine-residue (2-methylpropanoyl)transferase] S-(3-methylbutanoyl)dihydrolipoyllysine. 3-Methylbutanoyl-CoA + Enzyme N6-(dihydrolipoyl)lysine <=> CoA + [Dihydrolipoyllysine-residue (2-methylpropanoyl)transferase] S-(3-methylbutanoyl)dihydrolipoyllysine (R04097, EC 2.3.1.168). Catalysed by 2-oxoisovalerate dehydrogenase E2 component (dihydrolipoyl transacylase): EYD00_16150.
- 2-Oxoglutarate + Thiamin diphosphate => 3-Carboxy-1-hydroxypropyl-ThPP. 2-Oxoglutarate + Thiamin diphosphate <=> 3-Carboxy-1-hydroxypropyl-ThPP + CO2 (R00621, EC 1.2.4.2). Catalysed by 2-oxoglutarate dehydrogenase E1 component: EYD00_11260.
- 3-Carboxy-1-hydroxypropyl-ThPP + Enzyme N6-(lipoyl)lysine <=> [Dihydrolipoyllysine-residue succinyltransferase] S-succinyldihydrolipoyllysine + Thiamin diphosphate (R03316, EC 1.2.4.2). Catalysed by 2-oxoglutarate dehydrogenase E1 component: EYD00_11260.
- Links Thiamin diphosphate + 3-Methyl-2-oxobutanoic acid and 2-Methyl-1-hydroxypropyl-ThPP. 3-Methyl-2-oxobutanoic acid + Thiamin diphosphate <=> 2-Methyl-1-hydroxypropyl-ThPP + CO2 (R07599, EC 1.2.4.4). Catalysed by 2-oxoisovalerate dehydrogenase E1 component subunit alpha: EYD00_16160; 2-oxoisovalerate dehydrogenase E1 component subunit beta: EYD00_16155.
- Links 2-Methyl-1-hydroxypropyl-ThPP + Enzyme N6-(lipoyl)lysine and Thiamin diphosphate + [Dihydrolipoyllysine-residue (2-methylpropanoyl)transferase] S-(2-methylpropanoyl)dihydrolipoyllysine. 2-Methyl-1-hydroxypropyl-ThPP + Enzyme N6-(lipoyl)lysine <=> [Dihydrolipoyllysine-residue (2-methylpropanoyl)transferase] S-(2-methylpropanoyl)dihydrolipoyllysine + Thiamin diphosphate (R07600, EC 1.2.4.4). Catalysed by 2-oxoisovalerate dehydrogenase E1 component subunit alpha: EYD00_16160; 2-oxoisovalerate dehydrogenase E1 component subunit beta: EYD00_16155.
- Links Thiamin diphosphate + 4-Methyl-2-oxopentanoate and 3-Methyl-1-hydroxybutyl-ThPP. 4-Methyl-2-oxopentanoate + Thiamin diphosphate <=> 3-Methyl-1-hydroxybutyl-ThPP + CO2 (R07601, EC 1.2.4.4). Catalysed by 2-oxoisovalerate dehydrogenase E1 component subunit alpha: EYD00_16160; 2-oxoisovalerate dehydrogenase E1 component subunit beta: EYD00_16155.
- Links 3-Methyl-1-hydroxybutyl-ThPP + Enzyme N6-(lipoyl)lysine and Thiamin diphosphate + [Dihydrolipoyllysine-residue (2-methylpropanoyl)transferase] S-(3-methylbutanoyl)dihydrolipoyllysine. 3-Methyl-1-hydroxybutyl-ThPP + Enzyme N6-(lipoyl)lysine <=> [Dihydrolipoyllysine-residue (2-methylpropanoyl)transferase] S-(3-methylbutanoyl)dihydrolipoyllysine + Thiamin diphosphate (R07602, EC 1.2.4.4). Catalysed by 2-oxoisovalerate dehydrogenase E1 component subunit alpha: EYD00_16160; 2-oxoisovalerate dehydrogenase E1 component subunit beta: EYD00_16155.
- Links Thiamin diphosphate + (S)-3-Methyl-2-oxopentanoic acid and 2-Methyl-1-hydroxybutyl-ThPP. (S)-3-Methyl-2-oxopentanoic acid + Thiamin diphosphate <=> 2-Methyl-1-hydroxybutyl-ThPP + CO2 (R07603, EC 1.2.4.4). Catalysed by 2-oxoisovalerate dehydrogenase E1 component subunit alpha: EYD00_16160; 2-oxoisovalerate dehydrogenase E1 component subunit beta: EYD00_16155.
- Links 2-Methyl-1-hydroxybutyl-ThPP + Enzyme N6-(lipoyl)lysine and Thiamin diphosphate + [Dihydrolipoyllysine-residue (2-methylpropanoyl)transferase] S-(2-methylbutanoyl)dihydrolipoyllysine. 2-Methyl-1-hydroxybutyl-ThPP + Enzyme N6-(lipoyl)lysine <=> [Dihydrolipoyllysine-residue (2-methylpropanoyl)transferase] S-(2-methylbutanoyl)dihydrolipoyllysine + Thiamin diphosphate (R07604, EC 1.2.4.4). Catalysed by 2-oxoisovalerate dehydrogenase E1 component subunit alpha: EYD00_16160; 2-oxoisovalerate dehydrogenase E1 component subunit beta: EYD00_16155.
- [Dihydrolipoyllysine-residue succinyltransferase] S-glutaryldihydrolipoyllysine => Enzyme N6-(dihydrolipoyl)lysine + Glutaryl-CoA. Glutaryl-CoA + Enzyme N6-(dihydrolipoyl)lysine <=> CoA + [Dihydrolipoyllysine-residue succinyltransferase] S-glutaryldihydrolipoyllysine (R02571, EC 2.3.1.61). Catalysed by 2-oxoglutarate dehydrogenase E2 component (dihydrolipoamide succinyltransferase): odhB (EYD00_11255).
- [Dihydrolipoyllysine-residue succinyltransferase] S-succinyldihydrolipoyllysine => Succinyl-CoA + Enzyme N6-(dihydrolipoyl)lysine. Succinyl-CoA + Enzyme N6-(dihydrolipoyl)lysine <=> CoA + [Dihydrolipoyllysine-residue succinyltransferase] S-succinyldihydrolipoyllysine (R02570, EC 2.3.1.61). Catalysed by 2-oxoglutarate dehydrogenase E2 component (dihydrolipoamide succinyltransferase): odhB.

Compounds on the reference map, across all species:
CO2; Ammonia; Pyruvate; Acetyl-CoA; 2-Oxoglutarate; Glycine; Thiamin diphosphate; Succinyl-CoA; Tetrahydrofolate; 3-Methyl-2-oxobutanoic acid; 5,10-Methylenetetrahydrofolate; 4-Methyl-2-oxopentanoate; 2-Oxoadipate; Glutaryl-CoA; 2-Methylpropanoyl-CoA; (S)-3-Methyl-2-oxopentanoic acid; [Protein]-S8-aminomethyldihydrolipoyllysine; Octanoyl-CoA; Lipoylprotein; Dihydrolipoate; 3-Methylbutanoyl-CoA; Dihydrolipoylprotein; 2-(alpha-Hydroxyethyl)thiamine diphosphate; 3-Carboxy-1-hydroxypropyl-ThPP; Octanoyl-[acp]; [Dihydrolipoyllysine-residue succinyltransferase] S-glutaryldihydrolipoyllysine; Octanoic acid; Enzyme N6-(lipoyl)lysine; Enzyme N6-(dihydrolipoyl)lysine; 3-Methyl-1-hydroxybutyl-ThPP; [Dihydrolipoyllysine-residue (2-methylpropanoyl)transferase] S-(3-methylbutanoyl)dihydrolipoyllysine; 2-Methyl-1-hydroxypropyl-ThPP; [Dihydrolipoyllysine-residue (2-methylpropanoyl)transferase] S-(2-methylpropanoyl)dihydrolipoyllysine; 2-Methyl-1-hydroxybutyl-ThPP; [Dihydrolipoyllysine-residue (2-methylpropanoyl)transferase] S-(2-methylbutanoyl)dihydrolipoyllysine; (S)-2-Methylbutanoyl-CoA; Lipoyl-AMP; (R)-Lipoate; [Dihydrolipoyllysine-residue succinyltransferase] S-succinyldihydrolipoyllysine; [Dihydrolipoyllysine-residue acetyltransferase] S-acetyldihydrolipoyllysine; [Glycine cleavage system H]-N6-octanoyl-L-lysine; [Lipoyl-carrier protein E2]-N6-octanoyl-L-lysine; Dihydrolipoyl-AMP; 4-Carboxy-1-hydroxybutyryl-ThPP

Modules complete in this genome:
- Glycine cleavage system (M00621)
- Pyruvate oxidation, pyruvate => acetyl-CoA (M00307)
- Lipoic acid biosynthesis, plants and bacteria, octanoyl-ACP => dihydrolipoyl-E2/H (M00881)

Related pathways:
- Citrate cycle (TCA cycle); Fatty acid biosynthesis; Glycine, serine and threonine metabolism; Valine, leucine and isoleucine degradation; Lysine degradation; Pyruvate metabolism
